# Histidine metabolism - Petroclostridium sp. X23
KEGG pathway petr00340
Organism: Petroclostridium sp. X23 (Prokaryotes > Bacteria > Clostridia > Petroclostridium)
The steps and any description are KEGG's general ones. This genome's genes are matched to them by orthology.
Class: Metabolism > Amino acid metabolism

Histidine biosynthesis, PRPP => histidine (module M00026, complete in this genome)
(1) 5-Phospho-alpha-D-ribose 1-diphosphate <=> 1-(5-Phospho-D-ribosyl)-ATP. 1-(5-Phospho-D-ribosyl)-ATP + Diphosphate <=> ATP + 5-Phospho-alpha-D-ribose 1-diphosphate (R01071, EC 2.4.2.17). Catalysed by ATP phosphoribosyltransferase: hisG (QKW49_24465); ATP phosphoribosyltransferase regulatory subunit: hisZ (QKW49_24460).
(2) 1-(5-Phospho-D-ribosyl)-ATP => Phosphoribosyl-AMP. 1-(5-Phospho-D-ribosyl)-ATP + H2O <=> Phosphoribosyl-AMP + Diphosphate (R04035, EC 3.6.1.31). Catalysed by phosphoribosyl-AMP cyclohydrolase / phosphoribosyl-ATP pyrophosphohydrolase: hisIE (QKW49_24485).
(3) Phosphoribosyl-AMP => 5-(5-Phospho-D-ribosylaminoformimino)-1-(5-phosphoribosyl)-imidazole-4-carboxamide. Phosphoribosyl-AMP + H2O <=> 5-(5-Phospho-D-ribosylaminoformimino)-1-(5-phosphoribosyl)-imidazole-4-carboxamide (R04037, EC 3.5.4.19). Catalysed by phosphoribosyl-AMP cyclohydrolase / phosphoribosyl-ATP pyrophosphohydrolase: hisIE.
(4) 5-(5-Phospho-D-ribosylaminoformimino)-1-(5-phosphoribosyl)-imidazole-4-carboxamide <=> N-(5'-Phospho-D-1'-ribulosylformimino)-5-amino-1-(5''-phospho-D-ribosyl)-4-imidazolecarboxamide (R04640, EC 5.3.1.16). Catalysed by phosphoribosylformimino-5-aminoimidazole carboxamide ribotide isomerase: hisA (QKW49_24475).
(5) N-(5'-Phospho-D-1'-ribulosylformimino)-5-amino-1-(5''-phospho-D-ribosyl)-4-imidazolecarboxamide => D-erythro-1-(Imidazol-4-yl)glycerol 3-phosphate. N-(5'-Phospho-D-1'-ribulosylformimino)-5-amino-1-(5''-phospho-D-ribosyl)-4-imidazolecarboxamide + L-Glutamine <=> D-erythro-1-(Imidazol-4-yl)glycerol 3-phosphate + 1-(5'-Phosphoribosyl)-5-amino-4-imidazolecarboxamide + L-Glutamate (R04558, EC 4.3.2.10). Catalysed by imidazole glycerol-phosphate synthase subunit HisF: hisF (QKW49_24480); imidazole glycerol-phosphate synthase subunit HisH: hisH (QKW49_24470).
(6) D-erythro-1-(Imidazol-4-yl)glycerol 3-phosphate => 3-(Imidazol-4-yl)-2-oxopropyl phosphate. D-erythro-1-(Imidazol-4-yl)glycerol 3-phosphate <=> 3-(Imidazol-4-yl)-2-oxopropyl phosphate + H2O (R03457, EC 4.2.1.19). Catalysed by imidazoleglycerol-phosphate dehydratase: QKW49_12205.
(7) 3-(Imidazol-4-yl)-2-oxopropyl phosphate <=> L-Histidinol phosphate. L-Histidinol phosphate + 2-Oxoglutarate <=> 3-(Imidazol-4-yl)-2-oxopropyl phosphate + L-Glutamate (R03243, EC 2.6.1.9). Catalysed by histidinol-phosphate aminotransferase: hisC (QKW49_13630).
(8) L-Histidinol phosphate => L-Histidinol. L-Histidinol phosphate + H2O <=> L-Histidinol + Orthophosphate (R03013, EC 3.1.3.15). Catalysed by histidinol-phosphatase (PHP family): QKW49_04030, QKW49_22480.
(9) L-Histidinol => L-Histidinal. L-Histidinol + NAD+ <=> L-Histidinal + NADH + H+ (R03012, EC 1.1.1.23). Catalysed by histidinol dehydrogenase: hisD (QKW49_12210).
(10) L-Histidinal => L-Histidine. L-Histidinal + H2O + NAD+ <=> L-Histidine + NADH + H+ (R01163, EC 1.1.1.23). Catalysed by histidinol dehydrogenase: hisD.

Modules complete in this genome
- Histidine biosynthesis, PRPP => histidine (M00026)
